Mureine biosynthesis in Pulveribacter suum SC2-7

Genome GCF_003013695.1 (Betaproteobacteria); 11 of 11 orthologous groups present.

- MurA, UDP-N-acetylglucosamine enolpyruvyl transferase (COG0766; EC 2.5.1.7): C7H73_RS01485 (WP_106845034.1, 433 aa)
  phosphoenolpyruvate + UDP-N-acetyl-alpha-D-glucosamine = UDP-N-acetyl-3-O-(1-carboxyvinyl)-alpha-D-glucosamine + phosphate
- MurB, UDP-N-acetylmuramate dehydrogenase (COG0812; 1.3.1.98): C7H73_RS08285 (WP_106846203.1, 350 aa)
  UDP-N-acetyl-alpha-D-muramate + NADP(+) = UDP-N-acetyl-3-O-(1-carboxyvinyl)-alpha-D-glucosamine + NADPH + H(+)
- MurC, UDP-N-acetylmuramate-alanine ligase (COG0773; EC 6.3.2.8): C7H73_RS04215 (WP_106845502.1, 478 aa), C7H73_RS04320 (WP_106845519.1, 465 aa)
  UDP-N-acetyl-alpha-D-muramate + L-alanine + ATP = UDP-N-acetyl-alpha-D-muramoyl-L-alanine + ADP + phosphate + H(+)
- MurD, UDP-N-acetylmuramoylalanine-D-glutamate ligase (COG0771; EC 6.3.2.9): C7H73_RS04200 (WP_106845499.1, 591 aa)
  UDP-N-acetyl-alpha-D-muramoyl-L-alanine + D-glutamate + ATP = UDP-N-acetyl-alpha-D-muramoyl-L-alanyl-D-glutamate + ADP + phosphate + H(+)
- MurE, UDP-N-acetylmuramyl tripeptide synthase (COG0769; EC 6.3.2.13): C7H73_RS04190 (WP_106845497.1, 965 aa), C7H73_RS14635 (WP_106847325.1, 861 aa)
  UDP-N-acetyl-alpha-D-muramoyl-L-alanyl-D-glutamate + meso-2,6-diaminopimelate + ATP = UDP-N-acetyl-alpha-D-muramoyl-L-alanyl-gamma-D-glutamyl-meso-2,6-diaminopimelate + ADP + phosphate + H(+)
- MurF, UDP-N-acetylmuramyl pentapeptide synthase (COG0770; EC 6.3.2.10): C7H73_RS04190 (WP_106845497.1, 965 aa)
  UDP-N-acetyl-alpha-D-muramoyl-L-alanyl-gamma-D-glutamyl-L-lysine + D-alanyl-D-alanine + ATP = UDP-N-acetyl-alpha-D-muramoyl-L-alanyl-gamma-D-glutamyl-L-lysyl-D-alanyl-D-alanine + ADP + phosphate + H(+)
- Rfe, UDP-N-acetylmuramyl pentapeptide phosphotransferase/UDP-N-acetylglucosamine-1-phosphate transferase (COG0472; EC 2.7.8.13): C7H73_RS04195 (WP_106845498.1, 392 aa), C7H73_RS14975 (WP_106847388.1, 367 aa)
  UDP-N-acetyl-alpha-D-muramoyl-L-alanyl-gamma-D-glutamyl-L-lysyl-D-alanyl-D-alanine + di-trans,octa-cis-undecaprenyl phosphate = Mur2Ac(oyl-L-Ala-gamma-D-Glu-L-Lys-D-Ala-D-Ala)-di-trans,octa-cis-undecaprenyl diphosphate + UMP
- MurG, UDP-N-acetylglucosamine:LPS N-acetylglucosamine transferase (COG0707; EC 2.4.1.227): C7H73_RS04210 (WP_106845501.1, 353 aa)
  Mur2Ac(oyl-L-Ala-gamma-D-Glu-L-Lys-D-Ala-D-Ala)-di-trans,octa-cis-undecaprenyl diphosphate + UDP-N-acetyl-alpha-D-glucosamine = beta-D-GlcNAc-(1->4)-Mur2Ac(oyl-L-Ala-gamma-D-Glu-L-Lys-D-Ala-D-Ala)-di-trans,octa-cis-undecaprenyl diphosphate + UDP + H(+)
- MurI, Glutamate racemase (COG0796; EC 5.1.1.3): C7H73_RS06865 (WP_106845964.1, 286 aa)
  L-glutamate = D-glutamate
- DdlA, D-alanine-D-alanine ligase (COG1181; EC 6.3.2.4): C7H73_RS04220 (WP_106845503.1, 325 aa), C7H73_RS14630 (WP_106847324.1, 723 aa), C7H73_RS14635 (WP_106847325.1, 861 aa)
  2 D-alanine + ATP = D-alanyl-D-alanine + ADP + phosphate + H(+)
- Alr, Alanine racemase (COG0787; EC 5.1.1.1): C7H73_RS02365 (WP_106845194.1, 366 aa)
  L-alanine = D-alanine
